# Protein biosynthesis > ribosome biogenesis > large ribosomal subunit (LSU) > LSU processome > pre-60S ribosomal subunit nuclear assembly > assembly factor (NSA1)

Organism: Chenopodium quinoa
Source: MapMan bin assignment (PLAZA 5.0)

Genes assigned to this bin (7):
- AUR62025903
- AUR62025079
- AUR62029644
- AUR62025094
- AUR62025092
- LOC110704775 (WD repeat-containing protein 74-like)
- LOC110712024 (WD repeat-containing protein DDB_G0290555-like)

Identifier: 17.1.2.2.1.3
Parent bin: Protein biosynthesis > ribosome biogenesis > large ribosomal subunit (LSU) > LSU processome > pre-60S ribosomal subunit nuclear assembly
